# Valine, leucine and isoleucine degradation - Saccharomyces eubayanus
KEGG pathway seub00280
Organism: Saccharomyces eubayanus (Eukaryotes > Fungi > Ascomycetes > Saccharomycetes)
Derived from the reference map by orthology, which does not show that the pathway is active here.
Class: Metabolism > Amino acid metabolism

Reactions:
L-Leucine <=> 4-Methyl-2-oxopentanoate. L-Leucine + 2-Oxoglutarate <=> 4-Methyl-2-oxopentanoate + L-Glutamate (R01090, EC 2.6.1.42). Catalysed by branched-chain amino acid aminotransferase: DI49_2613, DI49_3156.
Enzyme N6-(dihydrolipoyl)lysine => Enzyme N6-(lipoyl)lysine. Enzyme N6-(dihydrolipoyl)lysine + NAD+ <=> Enzyme N6-(lipoyl)lysine + NADH + H+ (R07618, EC 1.8.1.4). Catalysed by dihydrolipoyl dehydrogenase: DI49_1636.
2-Methylacetoacetyl-CoA => Propanoyl-CoA + Acetyl-CoA. Propanoyl-CoA + Acetyl-CoA <=> CoA + 2-Methylacetoacetyl-CoA (R00927, EC 2.3.1.16). Catalysed by acetyl-CoA acyltransferase 1: DI49_2626.
Acetyl-CoA <=> Acetoacetyl-CoA. 2 Acetyl-CoA <=> CoA + Acetoacetyl-CoA (R00238, EC 2.3.1.16, 2.3.1.9). Catalysed by acetyl-CoA C-acetyltransferase: DI49_5429; acetyl-CoA acyltransferase 1: DI49_2626.
Acetyl-CoA + Acetoacetyl-CoA => (S)-3-Hydroxy-3-methylglutaryl-CoA. (S)-3-Hydroxy-3-methylglutaryl-CoA + CoA <=> Acetyl-CoA + H2O + Acetoacetyl-CoA (R01978, EC 2.3.3.10). Catalysed by hydroxymethylglutaryl-CoA synthase: DI49_3967.
(S)-3-Hydroxyisobutyryl-CoA => (S)-3-Hydroxyisobutyrate. (S)-3-Hydroxyisobutyryl-CoA + H2O <=> CoA + (S)-3-Hydroxyisobutyrate (R05064, EC 3.1.2.4). Catalysed by 3-hydroxyisobutyryl-CoA hydrolase: DI49_0234.
(S)-Methylmalonate semialdehyde => Methylmalonate. (S)-Methylmalonate semialdehyde + NAD+ + H2O <=> Methylmalonate + NADH + H+ (R03869, EC 1.2.1.3). Catalysed by aldehyde dehydrogenase (NAD+): DI49_4199, DI49_4253, DI49_4254, DI49_5187, DI49_5398, DI49_1477.
L-Valine <=> 3-Methyl-2-oxobutanoic acid. L-Valine + 2-Oxoglutarate <=> 3-Methyl-2-oxobutanoic acid + L-Glutamate (R01214, EC 2.6.1.42). Catalysed by branched-chain amino acid aminotransferase: DI49_2613, DI49_3156.
L-Isoleucine <=> (S)-3-Methyl-2-oxopentanoic acid. L-Isoleucine + 2-Oxoglutarate <=> (S)-3-Methyl-2-oxopentanoic acid + L-Glutamate (R02199, EC 2.6.1.42). Catalysed by branched-chain amino acid aminotransferase: DI49_2613, DI49_3156.
L-3-Aminoisobutanoate <=> (S)-Methylmalonate semialdehyde. L-3-Aminoisobutanoate + 2-Oxoglutarate <=> (S)-Methylmalonate semialdehyde + L-Glutamate (R04188, EC 2.6.1.22). Catalysed by 4-aminobutyrate aminotransferase / (S)-3-amino-2-methylpropionate transaminase: DI49_1982.
